Thhalv10016733m.g targets
Eutrema salsugineum, PlantRegMap

Method: promoter scan with the factor's binding motif, no further support

Genes with the motif in their promoter (398):
Thhalv10000111m.g, Thhalv10000132m.g, Thhalv10000146m.g, Thhalv10000163m.g, Thhalv10000220m.g, Thhalv10000267m.g, Thhalv10000281m.g, Thhalv10000324m.g, Thhalv10000340m.g, Thhalv10000362m.g, Thhalv10000409m.g, Thhalv10000455m.g, Thhalv10000595m.g, Thhalv10000605m.g, Thhalv10000727m.g, Thhalv10000767m.g, Thhalv10000956m.g, Thhalv10000989m.g, Thhalv10000997m.g, Thhalv10001025m.g, Thhalv10001407m.g, Thhalv10001478m.g, Thhalv10001488m.g, Thhalv10001555m.g, Thhalv10001580m.g,
Thhalv10001623m.g, Thhalv10001889m.g, Thhalv10001924m.g, Thhalv10002038m.g, Thhalv10002161m.g, Thhalv10002170m.g, Thhalv10002177m.g, Thhalv10002198m.g, Thhalv10002202m.g, Thhalv10002207m.g, Thhalv10002222m.g, Thhalv10002224m.g, Thhalv10002239m.g, Thhalv10002243m.g, Thhalv10002250m.g, Thhalv10002251m.g, Thhalv10002255m.g, Thhalv10002260m.g, Thhalv10002263m.g, Thhalv10002265m.g, Thhalv10002276m.g, Thhalv10002277m.g, Thhalv10002278m.g, Thhalv10002291m.g, Thhalv10002305m.g,
Thhalv10002325m.g, Thhalv10002387m.g, Thhalv10002472m.g, Thhalv10002486m.g, Thhalv10002525m.g, Thhalv10002582m.g, Thhalv10002604m.g, Thhalv10002703m.g, Thhalv10002744m.g, Thhalv10002829m.g, Thhalv10002831m.g, Thhalv10002839m.g, Thhalv10002843m.g, Thhalv10002875m.g, Thhalv10002887m.g, Thhalv10002888m.g, Thhalv10002979m.g, Thhalv10003392m.g, Thhalv10003520m.g, Thhalv10003567m.g, Thhalv10003772m.g, Thhalv10003818m.g, Thhalv10003859m.g, Thhalv10003948m.g, Thhalv10004106m.g,
Thhalv10004130m.g, Thhalv10004131m.g, Thhalv10004145m.g, Thhalv10004240m.g, Thhalv10004280m.g, Thhalv10004282m.g, Thhalv10004304m.g, Thhalv10004373m.g, Thhalv10004414m.g, Thhalv10004495m.g, Thhalv10004518m.g, Thhalv10005252m.g, Thhalv10005254m.g, Thhalv10005279m.g, Thhalv10005324m.g, Thhalv10005333m.g, Thhalv10005366m.g, Thhalv10005426m.g, Thhalv10005430m.g, Thhalv10005487m.g, Thhalv10005609m.g, Thhalv10005675m.g, Thhalv10005690m.g, Thhalv10006073m.g, Thhalv10006255m.g,
Thhalv10006606m.g, Thhalv10006701m.g, Thhalv10006771m.g, Thhalv10006821m.g, Thhalv10006905m.g, Thhalv10006930m.g, Thhalv10007016m.g, Thhalv10007045m.g, Thhalv10007211m.g, Thhalv10007291m.g, Thhalv10007303m.g, Thhalv10007336m.g, Thhalv10007338m.g, Thhalv10007359m.g, Thhalv10007377m.g, Thhalv10007437m.g, Thhalv10007578m.g, Thhalv10007690m.g, Thhalv10007705m.g, Thhalv10007713m.g, Thhalv10007740m.g, Thhalv10007751m.g, Thhalv10008019m.g, Thhalv10008131m.g, Thhalv10008321m.g,
Thhalv10008439m.g, Thhalv10008477m.g, Thhalv10008501m.g, Thhalv10008526m.g, Thhalv10008609m.g, Thhalv10008836m.g, Thhalv10008849m.g, Thhalv10008857m.g, Thhalv10009027m.g, Thhalv10009097m.g, Thhalv10009133m.g, Thhalv10009603m.g, Thhalv10009626m.g, Thhalv10009642m.g, Thhalv10009658m.g, Thhalv10009708m.g, Thhalv10009727m.g, Thhalv10009739m.g, Thhalv10009762m.g, Thhalv10009862m.g, Thhalv10009903m.g, Thhalv10009907m.g, Thhalv10009926m.g, Thhalv10009972m.g, Thhalv10009973m.g,
Thhalv10009980m.g, Thhalv10010235m.g, Thhalv10010267m.g, Thhalv10010278m.g, Thhalv10010506m.g, Thhalv10010554m.g, Thhalv10010721m.g, Thhalv10010747m.g, Thhalv10010789m.g, Thhalv10010829m.g, Thhalv10010860m.g, Thhalv10011085m.g, Thhalv10011217m.g, Thhalv10011278m.g, Thhalv10011321m.g, Thhalv10011349m.g, Thhalv10011404m.g, Thhalv10011424m.g, Thhalv10011444m.g, Thhalv10011454m.g, Thhalv10011460m.g, Thhalv10011509m.g, Thhalv10011552m.g, Thhalv10011724m.g, Thhalv10011806m.g,
Thhalv10011834m.g, Thhalv10011871m.g, Thhalv10011913m.g, Thhalv10012036m.g, Thhalv10012052m.g, Thhalv10012153m.g, Thhalv10012184m.g, Thhalv10012202m.g, Thhalv10012288m.g, Thhalv10012495m.g, Thhalv10012496m.g, Thhalv10012587m.g, Thhalv10012643m.g, Thhalv10012880m.g, Thhalv10012904m.g, Thhalv10012973m.g, Thhalv10012981m.g, Thhalv10013164m.g, Thhalv10013208m.g, Thhalv10013263m.g, Thhalv10013297m.g, Thhalv10013302m.g, Thhalv10013411m.g, Thhalv10013449m.g, Thhalv10013526m.g,
Thhalv10013548m.g, Thhalv10013694m.g, Thhalv10013755m.g, Thhalv10013827m.g, Thhalv10013904m.g, Thhalv10013948m.g, Thhalv10014063m.g, Thhalv10014188m.g, Thhalv10014320m.g, Thhalv10014448m.g, Thhalv10014480m.g, Thhalv10014495m.g, Thhalv10014579m.g, Thhalv10014592m.g, Thhalv10014622m.g, Thhalv10014724m.g, Thhalv10014832m.g, Thhalv10014861m.g, Thhalv10014902m.g, Thhalv10015067m.g, Thhalv10015137m.g, Thhalv10015270m.g, Thhalv10015354m.g, Thhalv10015426m.g, Thhalv10015582m.g,
Thhalv10015652m.g, Thhalv10015796m.g, Thhalv10015900m.g, Thhalv10015907m.g, Thhalv10015981m.g, Thhalv10016009m.g, Thhalv10016065m.g, Thhalv10016068m.g, Thhalv10016106m.g, Thhalv10016157m.g, Thhalv10016208m.g, Thhalv10016279m.g, Thhalv10016301m.g, Thhalv10016497m.g, Thhalv10016515m.g, Thhalv10016527m.g, Thhalv10016556m.g, Thhalv10016717m.g, Thhalv10016869m.g, Thhalv10016874m.g, Thhalv10016911m.g, Thhalv10016944m.g, Thhalv10016962m.g, Thhalv10016994m.g, Thhalv10017236m.g,
Thhalv10017483m.g, Thhalv10017633m.g, Thhalv10017677m.g, Thhalv10018027m.g, Thhalv10018133m.g, Thhalv10018381m.g, Thhalv10018503m.g, Thhalv10018610m.g, Thhalv10018628m.g, Thhalv10018680m.g, Thhalv10018807m.g, Thhalv10018924m.g, Thhalv10019003m.g, Thhalv10019064m.g, Thhalv10019078m.g, Thhalv10019241m.g, Thhalv10019257m.g, Thhalv10019356m.g, Thhalv10019424m.g, Thhalv10019425m.g, Thhalv10019431m.g, Thhalv10019619m.g, Thhalv10019719m.g, Thhalv10019724m.g, Thhalv10019837m.g,
Thhalv10019872m.g, Thhalv10020124m.g, Thhalv10020307m.g, Thhalv10020391m.g, Thhalv10020479m.g, Thhalv10020498m.g, Thhalv10020599m.g, Thhalv10020602m.g, Thhalv10020615m.g, Thhalv10020893m.g, Thhalv10020920m.g, Thhalv10021015m.g, Thhalv10021123m.g, Thhalv10021179m.g, Thhalv10021533m.g, Thhalv10021649m.g, Thhalv10021782m.g, Thhalv10021814m.g, Thhalv10021815m.g, Thhalv10021972m.g, Thhalv10022087m.g, Thhalv10022100m.g, Thhalv10022214m.g, Thhalv10022290m.g, Thhalv10022334m.g,
Thhalv10022379m.g, Thhalv10022505m.g, Thhalv10022520m.g, Thhalv10022531m.g, Thhalv10022566m.g, Thhalv10022725m.g, Thhalv10022764m.g, Thhalv10022775m.g, Thhalv10022880m.g, Thhalv10022883m.g, Thhalv10022899m.g, Thhalv10022950m.g, Thhalv10022960m.g, Thhalv10022984m.g, Thhalv10023039m.g, Thhalv10023131m.g, Thhalv10023228m.g, Thhalv10023282m.g, Thhalv10023496m.g, Thhalv10023537m.g, Thhalv10023586m.g, Thhalv10023695m.g, Thhalv10023797m.g, Thhalv10023864m.g, Thhalv10023939m.g,
Thhalv10024085m.g, Thhalv10024101m.g, Thhalv10024330m.g, Thhalv10024489m.g, Thhalv10024535m.g, Thhalv10024655m.g, Thhalv10024691m.g, Thhalv10024768m.g, Thhalv10024846m.g, Thhalv10024879m.g, Thhalv10024951m.g, Thhalv10024968m.g, Thhalv10025165m.g, Thhalv10025273m.g, Thhalv10025682m.g, Thhalv10025701m.g, Thhalv10025783m.g, Thhalv10025882m.g, Thhalv10025923m.g, Thhalv10025927m.g, Thhalv10026095m.g, Thhalv10026151m.g, Thhalv10026204m.g, Thhalv10026259m.g, Thhalv10026292m.g,
Thhalv10026497m.g, Thhalv10026733m.g, Thhalv10026750m.g, Thhalv10026818m.g, Thhalv10026881m.g, Thhalv10026971m.g, Thhalv10027092m.g, Thhalv10027109m.g, Thhalv10027412m.g, Thhalv10027499m.g, Thhalv10027631m.g, Thhalv10027733m.g, Thhalv10027810m.g, Thhalv10027843m.g, Thhalv10027999m.g, Thhalv10028022m.g, Thhalv10028037m.g, Thhalv10028063m.g, Thhalv10028079m.g, Thhalv10028211m.g, Thhalv10028318m.g, Thhalv10028320m.g, Thhalv10028363m.g, Thhalv10028371m.g, Thhalv10028391m.g,
Thhalv10028470m.g, Thhalv10028476m.g, Thhalv10028602m.g, Thhalv10028617m.g, Thhalv10028633m.g, Thhalv10028759m.g, Thhalv10028814m.g, Thhalv10028841m.g, Thhalv10028874m.g, Thhalv10028895m.g, Thhalv10028947m.g, Thhalv10028957m.g, Thhalv10029013m.g, Thhalv10029023m.g, Thhalv10029083m.g, Thhalv10029134m.g, Thhalv10029180m.g, Thhalv10029246m.g, Thhalv10029253m.g, Thhalv10029333m.g, Thhalv10029348m.g, Thhalv10029440m.g, Thhalv10029477m.g
